Organism: Allium sativum
Source: MapMan bin assignment (PLAZA 5.0)

Genes assigned to this bin (1):
- Asa4G01269

MapMan bin: Chromatin organisation > post-translational histone modification > histone lysine methylation > JmjC group histone demethylase activities > histone demethylase (PKDM12)
Identifier: 12.3.3.8.8
Parent bin: Chromatin organisation > post-translational histone modification > histone lysine methylation > JmjC group histone demethylase activities
